Pathway: Apoptosis - Mus musculus (house mouse)
KEGG pathway mmu04210
Organism: Mus musculus (house mouse) (Eukaryotes > Animals > Mammals > Rodents)
Class: Cellular Processes > Cell growth and death

Apoptosis is a genetically programmed process for the elimination of damaged or redundant cells by activation of caspases (aspartate-specific cysteine proteases). The onset of apoptosis is controlled by numerous interrelating processes. The 'extrinsic' pathway involves stimulation of members of the tumor necrosis factor (TNF) receptor subfamily, such as TNFRI, CD95/Fas or TRAILR (death receptors), located at the cell surface, by their specific ligands, such as TNF-alpha, FasL or TRAIL, respectively. The 'intrinsic' pathway is activated mainly by non-receptor stimuli, such as DNA damage, ER stress, metabolic stress, UV radiation or growth-factor deprivation. The central event in the 'intrinsic' pathway is the mitochondrial outer membrane permeabilization (MOMP), which leads to the release of cytochrome c. These two pathways converge at the level of effector caspases, such as caspase-3 and caspase-7. The third major pathway is initiated by the constituents of cytotoxic granules (e.g. Perforin and Granzyme B) that are released by CTLs (cytotoxic T-cells) and NK (natural killer) cells. Granzyme B, similarly to the caspases, cleaves its substrates after aspartic acid residues, suggesting that this protease has the ability to activate members of the caspase family directly. It is the balance between the pro-apoptotic and anti-apoptotic signals that eventually determines whether cells will undergo apoptosis, survive or proliferate. TNF family of ligands activates anti-apoptotic or cell-survival signals as well as apoptotic signals. NGF and Interleukin-3 promotes the survival, proliferation and differentiation of neurons or hematopoietic cells, respectively. Withdrawal of these growth factors leads to cell death, as described above.

## Interactions and regulation
  Tnfsf10 activates Tnfrsf10b.
  Tnfrsf10b activates Fadd.
  Fadd activates Casp8.
  Casp8 activates Casp6, Casp3, Casp7 and Bid.
  Casp6 inhibits Lmna/Lmnb1/Lmnb2 and Actb/Actg1.
  Casp7 inhibits Parp1 group (Parp1, Parp2, Parp3, Parp4) and Actb/Actg1.
  Casp3 inhibits Sptan1, Parp1 group, Dffa and Actb/Actg1.
  Fasl activates Fas.
  Fas activates Fadd and Daxx.
  Daxx activates Map3k5.
  Map3k5 activates Mapk10/Mapk8/Mapk9 by phosphorylation.
  Mapk10/Mapk8/Mapk9 inhibits Bcl2l1 and Bcl2 by phosphorylation.
  Mapk10/Mapk8/Mapk9 activates Bid.
  Mapk10/Mapk8/Mapk9 activates Bad, Jun and Fos by phosphorylation.
  Bad inhibits Bcl2.
  Bcl2 inhibits Bax and Bak1.
  Bcl2l1 inhibits Bax and Bak1.
  Fos induces expression of Trp53, Fas, Fasl, Bcl2l11 and Hrk.
  Jun induces expression of Trp53, Fas, Fasl, Bcl2l11 and Hrk.
  Cflar inhibits Casp8.
  The complex of Traf2 + Ern1 activates Map3k5.
  Eif2ak3 phosphorylates Eif2s1.
  Eif2s1 activates Atf4.
  Atf4 induces expression of Ddit3.
  Ddit3 indirectly inhibits Bcl2l1 and Bcl2.
  Calcium cation activates Capn1/Capn2.
  Capn1/Capn2 activates Casp12.
  Casp12 activates Casp3 and Casp7.
  Nol3 represses expression of Casp8.
  Gzmb inhibits Tuba1a group (Tuba1a, Tuba1b, Tuba3a, Tuba4a, Tuba1c, Tuba3b, Tubal3, Tuba8), Mcl1, Lmna/Lmnb1/Lmnb2, Parp1 group and Dffa.
  Gzmb activates Casp3, Casp7, Casp8 and Bid.
  Tnf activates Tnfrsf1a.
  Tnfrsf1a activates the complex of Fadd + Tradd and the complex of Traf2 + Ripk1 + Tradd.
  The complex of Fadd + Tradd activates Casp8.
  Traf2 activates Dab2ip and Map3k14.
  Dab2ip activates Map3k5.
  Map3k14 activates Chuk/Ikbkb/Ikbkg by phosphorylation.
  Chuk/Ikbkb/Ikbkg phosphorylates Nfkbia.
  Nfkbia dissociates from Nfkb1/Rela.
  Nfkb1/Rela induces expression of Ptpn13, Cflar, Birc3 group (Birc3, Birc2, Xiap, Birc5), Gadd45a/Gadd45b/Gadd45g, Traf1/Traf2, Bcl2l1 and Bcl2a1a group (Bcl2a1a, Bcl2a1b, Bcl2a1c, Bcl2a1d).
  The complex of Casp2 + Pidd1 activates Bid.
  Ctsb group (Ctsb, Ctsc, Ctsd, Ctsh, Ctsk, Ctsl, Ctss, Ctsw, Ctso, Ctsf, Ctsz) inhibits Bcl2l1, Bcl2 and Birc3 group.
  Ctsb group activates Bid.
  Birc3 group inhibits Casp9, Casp3 and Casp7.
  Casp9 inhibits Parp1 group.
  Casp9 activates Casp6, Casp3 and Casp7.
  Mcl1 inhibits Bcl2l11.
  Bcl2l11 inhibits Bcl2l1 and Bcl2.
  Bcl2l11 activates Bax.
  Diablo inhibits Birc3 group.
  Septin4 inhibits Birc3 group.
  Htra2 inhibits Birc3 group.
  Atm activates Trp53 by phosphorylation.
  Trp53 induces expression of Bak1, Bax, Pidd1, Bid, Apaf1, Fas, Tnfrsf10b, Bbc3 and Pmaip1.
  Pmaip1 inhibits Bcl2 and Bcl2l1.
  Bbc3 inhibits Bcl2 and Bcl2l1.
  Cycs/Cyct activates Casp9.
  Cycs/Cyct binds Apaf1.
  Apaf1 activates Casp9.
  Ngf activates Ntrk1.
  Ntrk1 indirectly activates Pik3ca group (Pik3ca, Pik3cd, Pik3r1, Pik3r2, Pik3r3, Pik3cb) and Hras/Kras/Nras.
  Hras/Kras/Nras activates Raf1.
  Raf1 activates Map2k1/Map2k2 by phosphorylation.
  Map2k1/Map2k2 activates Mapk1/Mapk3 by phosphorylation.
  Mapk1/Mapk3 indirectly induces expression of Bcl2.
  Pik3ca group activates Phosphatidylinositol-3,4,5-trisphosphate.
  Phosphatidylinositol-3,4,5-trisphosphate activates Pdpk1.
  Pdpk1 activates Akt1/Akt2/Akt3 by phosphorylation.
  Akt1/Akt2/Akt3 inhibits Bad by phosphorylation.
  Akt1/Akt2/Akt3 activates Chuk/Ikbkb/Ikbkg by phosphorylation.
  Il3 activates Csf2rb/Csf2rb2/Il3ra.
  Csf2rb/Csf2rb2/Il3ra activates Hras/Kras/Nras.
  Csf2rb/Csf2rb2/Il3ra indirectly activates Pik3ca group.

## Genes
  Raf1 (110157): RAF proto-oncogene serine/threonine-protein kinase isoform 1 [K04366; EC 2.7.11.1]
  Actb (11461): actin, cytoplasmic 1 [K05692]
  Actg1 (11465): actin, cytoplasmic 2 isoform 1 [K05692]
  Parp1 (11545): poly [ADP-ribose] polymerase 1 [K24070; EC 2.4.2.30]
  Parp2 (11546): poly [ADP-ribose] polymerase 2 isoform 1 [K28005; EC 2.4.2.30]
  Akt1 (11651): RAC-alpha serine/threonine-protein kinase isoform 1 [K04456; EC 2.7.11.1]
  Akt2 (11652): RAC-beta serine/threonine-protein kinase [K04456; EC 2.7.11.1]
  Apaf1 (11783): apoptotic protease-activating factor 1 isoform 1 [K02084]
  Birc3 (11796): baculoviral IAP repeat-containing protein 3 [K16060]
  Birc2 (11797): baculoviral IAP repeat-containing protein 2 [K16060]
  Xiap (11798): E3 ubiquitin-protein ligase XIAP [K04725; EC 2.3.2.27]
  Birc5 (11799): baculoviral IAP repeat-containing protein 5 isoform 1 [K08731]
  Atf4 (11911): cyclic AMP-dependent transcription factor ATF-4 [K04374]
  Atm (11920): serine-protein kinase ATM [K04728; EC 2.7.11.1]
  Bad (12015): bcl2-associated agonist of cell death isoform 1 [K02158]
  Bak1 (12018): bcl-2 homologous antagonist/killer [K14021]
  Bax (12028): apoptosis regulator BAX isoform 1 [K02159]
  Bcl2 (12043): apoptosis regulator Bcl-2 isoform 1 [K02161]
  Bcl2a1a (12044): bcl-2-related protein A1 [K02162]
  Bcl2a1b (12045): B-cell leukemia/lymphoma 2 related protein A1b [K02162]
  Bcl2a1c (12046): B cell leukemia/lymphoma 2 related protein A1c [K02162]
  Bcl2a1d (12047): B cell leukemia/lymphoma 2 related protein A1d [K02162]
  Bcl2l1 (12048): bcl-2-like protein 1 isoform a [K04570]
  Bid (12122): BH3-interacting domain death agonist [K04726]
  Hrk (12123): activator of apoptosis harakiri [K02512]
  Bcl2l11 (12125): bcl-2-like protein 11 isoform 1 [K16341]
  Capn1 (12333): calpain-1 catalytic subunit [K01367; EC 3.4.22.52]
  Capn2 (12334): calpain-2 catalytic subunit [K03853; EC 3.4.22.53]
  Casp12 (12364): caspase-12 [K04741; EC 3.4.22.-]
  Casp2 (12366): caspase-2 isoform 1 precursor [K02186; EC 3.4.22.55]
  Casp3 (12367): caspase-3 [K02187; EC 3.4.22.56]
  Casp6 (12368): caspase-6 precursor [K04396; EC 3.4.22.59]
  Casp7 (12369): caspase-7 precursor [K04397; EC 3.4.22.60]
  Casp8 (12370): caspase-8 isoform 1 [K04398; EC 3.4.22.61]
  Casp9 (12371): caspase-9 isoform 1 precursor [K04399; EC 3.4.22.62]
  Cflar (12633): CASP8 and FADD-like apoptosis regulator isoform 1 [K04724]
  Chuk (12675): inhibitor of nuclear factor kappa-B kinase subunit alpha isoform 2 [K04467; EC 2.7.11.10]
  Csf2rb (12983): cytokine receptor common subunit beta precursor [K04738]
  Csf2rb2 (12984): interleukin-3 receptor class 2 subunit beta isoform 1 precursor [K04738]
  Ctsb (13030): cathepsin B preproprotein [K01363; EC 3.4.22.1]
  Ctsc (13032): dipeptidyl peptidase 1 isoform 1 preproprotein [K01275; EC 3.4.14.1]
  Ctsd (13033): cathepsin D precursor [K01379; EC 3.4.23.5]
  Ctsh (13036): pro-cathepsin H isoform 1 preproprotein [K01366; EC 3.4.22.16]
  Ctsk (13038): cathepsin K preproprotein [K01371; EC 3.4.22.38]
  Ctsl (13039): procathepsin L preproprotein [K01365; EC 3.4.22.15]
  Ctss (13040): cathepsin S isoform 2 preproprotein [K01368; EC 3.4.22.27]
  Ctsw (13041): cathepsin W preproprotein [K08569; EC 3.4.22.-]
  Cycs (13063): cytochrome c, somatic [K08738]
  Cyct (13067): cytochrome c, testis-specific [K08738]
  Daxx (13163): death domain-associated protein 6 [K02308]
  Gadd45a (13197): growth arrest and DNA damage-inducible protein GADD45 alpha [K04402]
  Ddit3 (13198): DNA damage-inducible transcript 3 protein [K04452]
  Dffa (13347): DNA fragmentation factor subunit alpha isoform a [K02310]
  Dffb (13368): DNA fragmentation factor subunit beta [K02311; EC 3.-.-.-]
  Eif2s1 (13665): eukaryotic translation initiation factor 2 subunit 1 [K03237]
  Eif2ak3 (13666): eukaryotic translation initiation factor 2-alpha kinase 3 isoform 2 precursor [K08860; EC 2.7.11.1]
  Endog (13804): endonuclease G, mitochondrial precursor [K01173]
  Fadd (14082): FAS-associated death domain protein [K02373]
  Fas (14102): tumor necrosis factor receptor superfamily member 6 isoform 1 precursor [K04390]
  Fasl (14103): tumor necrosis factor ligand superfamily member 6 isoform 1 [K04389]
  Fos (14281): protein c-Fos [K04379]
  Gzmb (14939): granzyme B(G,H) preproprotein [K01353; EC 3.4.21.79]
  Hras (15461): GTPase HRas isoform 1 [K02833]
  Ikbkb (16150): inhibitor of nuclear factor kappa-B kinase subunit beta isoform 1 [K07209; EC 2.7.11.10]
  Ikbkg (16151): NF-kappa-B essential modulator isoform 1 [K07210]
  Il3 (16187): interleukin-3 precursor [K04736]
  Il3ra (16188): interleukin-3 receptor subunit alpha isoform 3 precursor [K04737]
  Itpr1 (16438): inositol 1,4,5-trisphosphate receptor type 1 [K04958]
  Itpr2 (16439): inositol 1,4,5-trisphosphate receptor type 2 isoform 1 [K04959]
  Itpr3 (16440): inositol 1,4,5-trisphosphate receptor type 3 [K04960]
  Jun (16476): transcription factor Jun [K04448]
  Kras (16653): GTPase KRas isoform 2 [K07827]
  Lmna (16905): prelamin-A/C isoform A precursor [K12641]
  Lmnb1 (16906): lamin-B1 [K07611]
  Lmnb2 (16907): lamin-B2 isoform 1 [K07611]
  Bbc3 (170770): bcl-2-binding component 3 isoform a [K10132]
  Mcl1 (17210): induced myeloid leukemia cell differentiation protein Mcl-1 homolog [K02539]
  Gadd45b (17873): growth arrest and DNA damage-inducible protein GADD45 beta [K04402]
  Nfkb1 (18033): nuclear factor NF-kappa-B p105 subunit isoform 1 [K02580]
  Nfkbia (18035): NF-kappa-B inhibitor alpha [K04734]
  Ngf (18049): beta-nerve growth factor isoform B precursor [K02582]
  Nras (18176): GTPase NRas [K07828]
  Ntrk1 (18211): high affinity nerve growth factor receptor precursor [K03176; EC 2.7.10.1]
  Pdpk1 (18607): 3-phosphoinositide-dependent protein kinase 1 isoform A [K06276; EC 2.7.11.1]
  Prf1 (18646): perforin-1 precursor [K07818]
  Pik3ca (18706): phosphatidylinositol 4,5-bisphosphate 3-kinase catalytic subunit alpha isoform [K00922; EC 2.7.1.153]
  Pik3cd (18707): phosphatidylinositol 4,5-bisphosphate 3-kinase catalytic subunit delta isoform isoform a [K00922; EC 2.7.1.153]
  Pik3r1 (18708): phosphatidylinositol 3-kinase regulatory subunit alpha isoform 2 [K02649]
  Pik3r2 (18709): phosphatidylinositol 3-kinase regulatory subunit beta isoform 1 [K02649]
  Pik3r3 (18710): phosphatidylinositol 3-kinase regulatory subunit gamma isoform 1 [K02649]
  Septin4 (18952): septin-4 isoform 1 [K16943]
  Ptpn13 (19249): tyrosine-protein phosphatase non-receptor type 13 [K02374]
  Rela (19697): transcription factor p65 isoform 1 [K04735]
  Ripk1 (19766): receptor-interacting serine/threonine-protein kinase 1 [K02861; EC 2.7.11.1]
  Sptan1 (20740): spectrin alpha chain, non-erythrocytic 1 isoform 5 [K06114]
  Tnf (21926): tumor necrosis factor isoform 1 [K03156]
  Tnfrsf10b (21933): tumor necrosis factor receptor superfamily member 10B precursor [K04722]
  Tnfrsf1a (21937): tumor necrosis factor receptor superfamily member 1A precursor [K03158]
  Traf1 (22029): TNF receptor-associated factor 1 [K03172]
  Traf2 (22030): TNF receptor-associated factor 2 isoform b [K03173; EC 2.3.2.27]
  Tnfsf10 (22035): tumor necrosis factor ligand superfamily member 10 [K04721]
  Trp53 (22059): cellular tumor antigen p53 isoform a [K04451]
  Tuba1a (22142): tubulin alpha-1A chain [K07374]
  Tuba1b (22143): tubulin alpha-1B chain [K07374]
  Tuba3a (22144): tubulin alpha-3 chain [K07374]
  Tuba4a (22145): tubulin alpha-4A chain isoform 1 [K07374]
  Tuba1c (22146): tubulin alpha-1C chain [K07374]
  Tuba3b (22147): tubulin alpha-3 chain [K07374]
  Ctso (229445): cathepsin O preproprotein [K01374; EC 3.4.22.42]
  Parp3 (235587): protein mono-ADP-ribosyltransferase PARP3 isoform 1 [K10798; EC 2.4.2.-]
  Akt3 (23797): RAC-gamma serine/threonine-protein kinase [K04456; EC 2.7.11.1]
  Tubal3 (238463): tubulin alpha chain-like 3 isoform 1 [K07374]
  Gadd45g (23882): growth arrest and DNA damage-inducible protein GADD45 gamma [K04402]
  Map2k1 (26395): dual specificity mitogen-activated protein kinase kinase 1 isoform 1 [K04368; EC 2.7.12.2]
  Map2k2 (26396): dual specificity mitogen-activated protein kinase kinase 2 isoform 1 [K04369; EC 2.7.12.2]
  Map3k5 (26408): mitogen-activated protein kinase kinase kinase 5 [K04426; EC 2.7.11.25]
  Mapk1 (26413): mitogen-activated protein kinase 1 [K04371; EC 2.7.11.24]
  Mapk10 (26414): mitogen-activated protein kinase 10 isoform 1 [K04440; EC 2.7.11.24]
  Mapk3 (26417): mitogen-activated protein kinase 3 [K04371; EC 2.7.11.24]
  Mapk8 (26419): mitogen-activated protein kinase 8 isoform 1 [K04440; EC 2.7.11.24]
  Mapk9 (26420): mitogen-activated protein kinase 9 isoform beta2 [K04440; EC 2.7.11.24]
  Aifm1 (26926): apoptosis-inducing factor 1, mitochondrial isoform 1 precursor [K04727; EC 1.-.-.-]
  Parp4 (328417): protein mono-ADP-ribosyltransferase PARP4 [K10798; EC 2.4.2.-]
  Tuba8 (53857): tubulin alpha-8 chain [K07374]
  Map3k14 (53859): mitogen-activated protein kinase kinase kinase 14 [K04466; EC 2.7.11.25]
  Ctsf (56464): cathepsin F precursor [K01373; EC 3.4.22.41]
  Pidd1 (57913): p53-induced death domain-containing protein 1 isoform a [K10130]
  Pmaip1 (58801): phorbol-12-myristate-13-acetate-induced protein 1 [K10131]
  Ctsz (64138): cathepsin Z preproprotein [K08568; EC 3.4.18.1]
  Htra2 (64704): serine protease HTRA2, mitochondrial [K08669; EC 3.4.21.108]
  Diablo (66593): diablo IAP-binding mitochondrial protein precursor [K10522]
  Dab2ip (69601): disabled homolog 2-interacting protein isoform 2 [K19901]
  Tradd (71609): tumor necrosis factor receptor type 1-associated DEATH domain protein [K03171]
  Pik3cb (74769): phosphatidylinositol 4,5-bisphosphate 3-kinase catalytic subunit beta isoform [K00922; EC 2.7.1.153]
  Nol3 (78688): nucleolar protein 3 [K28177]
  Ern1 (78943): serine/threonine-protein kinase/endoribonuclease IRE1 precursor [K08852; EC 2.7.11.1, 3.1.26.-]

## Compounds on the reference map, across all species
Hydrogen peroxide; Calcium cation; Sphingosine; Phosphatidylinositol-3,4,5-trisphosphate

## Related pathways
  MAPK signaling pathway; Calcium signaling pathway; NF-kappa B signaling pathway; p53 signaling pathway; Protein processing in endoplasmic reticulum; PI3K-Akt signaling pathway; Natural killer cell mediated cytotoxicity; TNF signaling pathway

## References
  Savitskaya MA and Onishchenko GE. Mechanisms of Apoptosis. Biochemistry (Mosc) 80:1393-417 (2015) doi:10.1134/S0006297915110012
  Schleich K and Lavrik IN. Mathematical modeling of apoptosis. Cell Commun Signal 11:44 (2013) doi:10.1186/1478-811X-11-44
  Lavrik I et al. Death receptor signaling. J Cell Sci 118:265-7 (2005) doi:10.1242/jcs.01610
  Jin Z and El-Deiry WS. Overview of cell death signaling pathways. Cancer Biol Ther 4:139-63 (2005) doi:10.4161/cbt.4.2.1508
  Benn SC and Woolf CJ. Adult neuron survival strategies--slamming on the brakes. Nat Rev Neurosci 5:686-700 (2004) doi:10.1038/nrn1477
  Orrenius S et al. Regulation of cell death: the calcium-apoptosis link. Nat Rev Mol Cell Biol 4:552-65 (2003) doi:10.1038/nrm1150
  Clarke P and Tyler KL. Apoptosis in animal models of virus-induced disease. Nat Rev Microbiol 7:144-55 (2009) doi:10.1038/nrmicro2071
  Wen X et al. Caspase-mediated programmed cell death pathways as potential therapeutic targets in cancer. Cell Prolif 45:217-24 (2012) doi:10.1111/j.1365-2184.2012.00814.x
  Shalini S et al. Old, new and emerging functions of caspases. Cell Death Differ 22:526-39 (2015) doi:10.1038/cdd.2014.216
  Philchenkov A. Caspases: potential targets for regulating cell death. J Cell Mol Med 8:432-44 (2004) doi:10.1111/j.1582-4934.2004.tb00468.x
  Stroh C and Schulze-Osthoff K. Death by a thousand cuts: an ever increasing list of caspase substrates. Cell Death Differ 5:997-1000 (1998) PMID:9894605
  Safa AR. c-FLIP, a master anti-apoptotic regulator. Exp Oncol 34:176-84 (2012)
  Jeong SY and Seol DW. The role of mitochondria in apoptosis. BMB Rep 41:11-22 (2008) doi:10.5483/bmbrep.2008.41.1.011
  Parsons MJ and Green DR. Mitochondria in cell death. Essays Biochem 47:99-114 (2010) doi:10.1042/bse0470099
  Strasser A. The role of BH3-only proteins in the immune system. Nat Rev Immunol 5:189-200 (2005) doi:10.1038/nri1568
  Schonthal AH. Endoplasmic reticulum stress: its role in disease and novel prospects for therapy. Scientifica (Cairo) 2012:857516 (2012) doi:10.6064/2012/857516
  Malhi H and Kaufman RJ. Endoplasmic reticulum stress in liver disease. J Hepatol 54:795-809 (2011) doi:10.1016/j.jhep.2010.11.005
  Malhotra JD and Kaufman RJ. The endoplasmic reticulum and the unfolded protein response. Semin Cell Dev Biol 18:716-31 (2007) doi:10.1016/j.semcdb.2007.09.003
  Wu J and Kaufman RJ. From acute ER stress to physiological roles of the Unfolded Protein Response. Cell Death Differ 13:374-84 (2006) doi:10.1038/sj.cdd.4401840
  Repnik U et al. Lysosomes and lysosomal cathepsins in cell death. Biochim Biophys Acta 1824:22-33 (2012) doi:10.1016/j.bbapap.2011.08.016
  Cesen MH et al. Lysosomal pathways to cell death and their therapeutic applications. Exp Cell Res 318:1245-51 (2012) doi:10.1016/j.yexcr.2012.03.005
  Dashzeveg N and Yoshida K. Cell death decision by p53 via control of the mitochondrial membrane. Cancer Lett 367:108-12 (2015) doi:10.1016/j.canlet.2015.07.019
  Bouchier-Hayes L and Green DR. Caspase-2: the orphan caspase. Cell Death Differ 19:51-7 (2012) doi:10.1038/cdd.2011.157
  Baptiste-Okoh N et al. A role for caspase 2 and PIDD in the process of p53-mediated apoptosis. Proc Natl Acad Sci U S A 105:1937-42 (2008) doi:10.1073/pnas.0711800105
  Aggarwal BB. Signalling pathways of the TNF superfamily: a double-edged sword. Nat Rev Immunol 3:745-56 (2003) doi:10.1038/nri1184
  Steelman LS et al. JAK/STAT, Raf/MEK/ERK, PI3K/Akt and BCR-ABL in cell cycle progression and leukemogenesis. Leukemia 18:189-218 (2004) doi:10.1038/sj.leu.2403241
  Dragovich T et al. Signal transduction pathways that regulate cell survival and cell death. Oncogene 17:3207-13 (1998) PMID:9916983
  Sofroniew MV et al. Nerve growth factor signaling, neuroprotection, and neural repair. Annu Rev Neurosci 24:1217-81 (2001) doi:10.1146/annurev.neuro.24.1.1217
  Kristiansen M and Ham J. Programmed cell death during neuronal development: the sympathetic neuron model. Cell Death Differ 21:1025-35 (2014) doi:10.1038/cdd.2014.47
  Logue SE and Martin SJ. Caspase activation cascades in apoptosis. Biochem Soc Trans 36:1-9 (2008) doi:10.1042/BST0360001
  Boivin WA et al. Intracellular versus extracellular granzyme B in immunity and disease: challenging the dogma. Lab Invest 89:1195-220 (2009) doi:10.1038/labinvest.2009.91
  Cullen SP et al. Granzymes in cancer and immunity. Cell Death Differ 17:616-23 (2010) doi:10.1038/cdd.2009.206
  Liu K et al. A double-edged sword: role of apoptosis repressor with caspase recruitment domain (ARC) in tumorigenesis and ischaemia/reperfusion (I/R) injury. Apoptosis 28:313-325 (2023) doi:10.1007/s10495-022-01802-4
